MapMan bin: Multi-process regulation > phosphatidylinositol and inositol phosphate system > degradation > 5-phosphatase activities > type-II inositol-polyphosphate 5-phosphatase
Species: Acer truncatum
Database: MapMan bin assignment (PLAZA 5.0)
Identifier: 27.5.2.4.2
Parent bin: Multi-process regulation > phosphatidylinositol and inositol phosphate system > degradation > 5-phosphatase activities

Genes assigned to this bin (3):
- Atru.chr10.140
- Atru.chr11.2348
- Atru.chr3.2006
